Organism: Oryza sativa ssp. indica
Source: MapMan bin assignment (PLAZA 5.0)

Subunit alpha (3):
OsR498G0306914600.01 OsR498G0306915200.01 OsR498G0916739400.01

Subunit beta2 (3):
OsR498G0203200200.01, OsR498G0611613600.01, OsR498G0203199800.01

Subunit epsilon (2):
OsR498G0409368700.01, OsR498G0409266800.01

Cargo adaptor F-subcomplex (11):
OsR498G0102275200.01, OsR498G0100676000.01, OsR498G0713703300.01, OsR498G0510437100.01, OsR498G0305492100.01, OsR498G0510437500.01, OsR498G0102297100.01, OsR498G0510991000.01, OsR498G0815920400.01, OsR498G1119497200.01, OsR498G0203553300.01

MapMan bin: Vesicle trafficking > Golgi-ER retrograde trafficking > Coat protein I (COPI) coatomer machinery > coat protein complex
Identifier: 22.2.1.1
Parent bin: Vesicle trafficking > Golgi-ER retrograde trafficking > Coat protein I (COPI) coatomer machinery
Child terms with annotated genes: Vesicle trafficking > Golgi-ER retrograde trafficking > Coat protein I (COPI) coatomer machinery > coat protein complex > subunit alpha (3); Vesicle trafficking > Golgi-ER retrograde trafficking > Coat protein I (COPI) coatomer machinery > coat protein complex > subunit beta2 (3); Vesicle trafficking > Golgi-ER retrograde trafficking > Coat protein I (COPI) coatomer machinery > coat protein complex > subunit epsilon (2); Vesicle trafficking > Golgi-ER retrograde trafficking > Coat protein I (COPI) coatomer machinery > coat protein complex > cargo adaptor F-subcomplex (11)
